Pathway: Glycolysis / Gluconeogenesis - Caldanaerobacter subterraneus subsp. tengcongensis
KEGG pathway tte00010
Organism: Caldanaerobacter subterraneus subsp. tengcongensis (Prokaryotes > Bacteria > Clostridia > Caldanaerobacter)
Projected from a reference pathway through KEGG orthologs, so not all of it need apply to this organism.
Class: Metabolism > Carbohydrate metabolism

Glycolysis is the process of converting glucose into pyruvate and generating small amounts of ATP (energy) and NADH (reducing power). It is a central pathway that produces important precursor metabolites: six-carbon compounds of glucose-6P and fructose-6P and three-carbon compounds of glycerone-P, glyceraldehyde-3P, glycerate-3P, phosphoenolpyruvate, and pyruvate. Acetyl-CoA, another important precursor metabolite, is produced by oxidative decarboxylation of pyruvate. When the enzyme genes of this pathway are examined in completely sequenced genomes, the reaction steps of three-carbon compounds from glycerone-P to pyruvate form a conserved core module, which is found in almost all organisms and which sometimes contains operon structures in bacterial genomes. Gluconeogenesis is a synthesis pathway of glucose from noncarbohydrate precursors. It is essentially a reversal of glycolysis with minor variations of alternative paths.

## Glycolysis (Embden-Meyerhof pathway), glucose => pyruvate (module M00001, complete in this genome)
(1) alpha-D-Glucose => alpha-D-Glucose 6-phosphate. ATP + alpha-D-Glucose <=> ADP + alpha-D-Glucose 6-phosphate (R01786, EC 2.7.1.2). Catalysed by glucokinase: NagC2 (TTE0761), NagC5 (TTE2418), NagC4 (TTE1961), NagC (TTE0090).
(2) alpha-D-Glucose 6-phosphate <=> D-Fructose 6-phosphate (R13199, EC 5.3.1.9). Catalysed by glucose-6-phosphate isomerase: Pgi (TTE1806).
(3) D-Fructose 6-phosphate => D-Fructose 1,6-bisphosphate. ATP + D-Fructose 6-phosphate <=> ADP + D-Fructose 1,6-bisphosphate (R00756, EC 2.7.1.11). Catalysed by 6-phosphofructokinase 1: PfkA (TTE1816).
(4) D-Fructose 1,6-bisphosphate <=> Glycerone phosphate + D-Glyceraldehyde 3-phosphate (R01068, EC 4.1.2.13). Catalysed by fructose 1,6-bisphosphate aldolase/phosphatase: TTE0285; fructose-bisphosphate aldolase, class II: Fba (TTE0137).
(5) Glycerone phosphate <=> D-Glyceraldehyde 3-phosphate. D-Glyceraldehyde 3-phosphate <=> Glycerone phosphate (R01015, EC 5.3.1.1). Catalysed by triosephosphate isomerase (TIM): TpiA (TTE1760).
(6) D-Glyceraldehyde 3-phosphate <=> 3-Phospho-D-glyceroyl phosphate. D-Glyceraldehyde 3-phosphate + Orthophosphate + NAD+ <=> 3-Phospho-D-glyceroyl phosphate + NADH + H+ (R01061, EC 1.2.1.12). Catalysed by glyceraldehyde 3-phosphate dehydrogenase (phosphorylating): GapA (TTE1762).
(7) 3-Phospho-D-glyceroyl phosphate <=> 3-Phospho-D-glycerate. ATP + 3-Phospho-D-glycerate <=> ADP + 3-Phospho-D-glyceroyl phosphate (R01512, EC 2.7.2.3). Catalysed by phosphoglycerate kinase: Pgk (TTE1761).
(8) 3-Phospho-D-glycerate <=> 2-Phospho-D-glycerate. 2-Phospho-D-glycerate <=> 3-Phospho-D-glycerate (R01518, EC 5.4.2.11). Catalysed by 2,3-bisphosphoglycerate-dependent phosphoglycerate mutase: GpmA (TTE2487).
(9) 2-Phospho-D-glycerate <=> Phosphoenolpyruvate. 2-Phospho-D-glycerate <=> Phosphoenolpyruvate + H2O (R00658, EC 4.2.1.11). Catalysed by enolase 1/2/3: Eno (TTE1759).
(10) Phosphoenolpyruvate => Pyruvate. ATP + Pyruvate <=> ADP + Phosphoenolpyruvate (R00200, EC 2.7.1.40). Catalysed by pyruvate kinase: PykF (TTE1815).

## Gluconeogenesis, oxaloacetate => fructose-6P (module M00003, complete in this genome)
(1) Oxaloacetate => Phosphoenolpyruvate. ATP + Oxaloacetate <=> ADP + Phosphoenolpyruvate + CO2 (R00341, EC 4.1.1.49). Catalysed by phosphoenolpyruvate carboxykinase (ATP): PckA (TTE1783).
(2) Phosphoenolpyruvate <=> 2-Phospho-D-glycerate. Reaction R00658 (Eno), as in step 9 of module M00001.
(3) 2-Phospho-D-glycerate <=> 3-Phospho-D-glycerate. Reaction R01518 (GpmA), as in step 8 of module M00001.
(4) 3-Phospho-D-glycerate <=> 3-Phospho-D-glyceroyl phosphate. Reaction R01512 (Pgk), as in step 7 of module M00001.
(5) 3-Phospho-D-glyceroyl phosphate <=> D-Glyceraldehyde 3-phosphate. Reaction R01061 (GapA), as in step 6 of module M00001.
(6) D-Glyceraldehyde 3-phosphate <=> Glycerone phosphate. Reaction R01015 (TpiA), as in step 5 of module M00001.
(7) Glycerone phosphate + D-Glyceraldehyde 3-phosphate <=> D-Fructose 1,6-bisphosphate. Reaction R01068 (TTE0285, Fba), as in step 4 of module M00001.
(8) D-Fructose 1,6-bisphosphate => D-Fructose 6-phosphate. D-Fructose 1,6-bisphosphate + H2O <=> D-Fructose 6-phosphate + Orthophosphate (R00762, EC 3.1.3.11). Catalysed by fructose 1,6-bisphosphate aldolase/phosphatase: TTE0285.

## Pyruvate oxidation, pyruvate => acetyl-CoA (module M00307, complete in this genome)
(1) Pyruvate + Thiamin diphosphate => 2-(alpha-Hydroxyethyl)thiamine diphosphate. Reaction R00014. No gene is listed for this step.
(2) 2-(alpha-Hydroxyethyl)thiamine diphosphate + Enzyme N6-(lipoyl)lysine => [Dihydrolipoyllysine-residue acetyltransferase] S-acetyldihydrolipoyllysine + Thiamin diphosphate. Reaction R03270. No gene is listed for this step.
(3) [Dihydrolipoyllysine-residue acetyltransferase] S-acetyldihydrolipoyllysine <=> Acetyl-CoA + Enzyme N6-(dihydrolipoyl)lysine. Acetyl-CoA + Enzyme N6-(dihydrolipoyl)lysine <=> CoA + [Dihydrolipoyllysine-residue acetyltransferase] S-acetyldihydrolipoyllysine (R02569, EC 2.3.1.12). Catalysed by pyruvate dehydrogenase E2 component (dihydrolipoyllysine-residue acetyltransferase): AceF (TTE0188), AceF2 (TTE0690), AceF3 (TTE1668).
- Alternative to steps 1-3: Pyruvate => Acetyl-CoA. Pyruvate + CoA + NAD+ <=> Acetyl-CoA + CO2 + NADH + H+ (R00209, EC 1.2.1.104). Catalysed by dihydrolipoyl dehydrogenase: Lpd2 (TTE1674), Lpd (TTE0088); pyruvate dehydrogenase E2 component (dihydrolipoyllysine-residue acetyltransferase): AceF, AceF2, AceF3. Alternatively: 2 Reduced ferredoxin + Acetyl-CoA + CO2 + 2 H+ <=> 2 Oxidized ferredoxin + Pyruvate + CoA (R01196, EC 1.2.7.1, 1.2.7.11). Catalysed by 2-oxoglutarate/2-oxoacid ferredoxin oxidoreductase subunit alpha: PorA4 (TTE1340), PorA2 (TTE0961), PorA3 (TTE1209), PorA6 (TTE2198); 2-oxoglutarate/2-oxoacid ferredoxin oxidoreductase subunit beta: PorB3 (TTE1341), PorB (TTE0960), PorB2 (TTE1210); pyruvate-ferredoxin/flavodoxin oxidoreductase: PorA (TTE0445). Alternatively: Pyruvate + CoA + Oxidized flavodoxin <=> Acetyl-CoA + CO2 + Reduced flavodoxin (R10866, EC 1.2.8.1). Catalysed by pyruvate-ferredoxin/flavodoxin oxidoreductase: PorA.
(4) Enzyme N6-(dihydrolipoyl)lysine <=> Enzyme N6-(lipoyl)lysine. Enzyme N6-(dihydrolipoyl)lysine + NAD+ <=> Enzyme N6-(lipoyl)lysine + NADH + H+ (R07618, EC 1.8.1.4). Catalysed by dihydrolipoyl dehydrogenase: Lpd2, Lpd.

## Further reactions
- beta-D-Glucose => beta-D-Glucose 6-phosphate. ATP + beta-D-Glucose <=> ADP + beta-D-Glucose 6-phosphate (R01600, EC 2.7.1.2). Catalysed by glucokinase: NagC2, NagC5, NagC4, NagC.
- alpha-D-Glucose 6-phosphate <=> beta-D-Glucose 6-phosphate (R02739, EC 5.3.1.9). Catalysed by glucose-6-phosphate isomerase: Pgi.
- alpha-D-Glucose 6-phosphate <=> beta-D-Fructose 6-phosphate (R02740, EC 5.3.1.9). Catalysed by glucose-6-phosphate isomerase: Pgi.
- Pyruvate <=> Phosphoenolpyruvate. ATP + Pyruvate + H2O <=> AMP + Phosphoenolpyruvate + Orthophosphate (R00199, EC 2.7.9.2). Catalysed by pyruvate, water dikinase: PpsA (TTE0164).
- Pyruvate <=> Phosphoenolpyruvate. ATP + Pyruvate + Orthophosphate <=> AMP + Phosphoenolpyruvate + Diphosphate (R00206, EC 2.7.9.1). Catalysed by pyruvate, orthophosphate dikinase: PpsA2 (TTE0981).
- Ethanol <=> Acetaldehyde. Ethanol + NAD+ <=> Acetaldehyde + NADH + H+ (R00754, EC 1.1.1.1). Catalysed by alcohol dehydrogenase: EutG (TTE0696).
- D-Glucose 1-phosphate <=> alpha-D-Glucose 6-phosphate (R00959, EC 5.4.2.2). Catalysed by phosphomannomutase / phosphoglucomutase: CpsG (TTE0731).
- D-Glucose => alpha-D-Glucose 6-phosphate. Protein N(pi)-phospho-L-histidine + D-Glucose <=> Protein histidine + alpha-D-Glucose 6-phosphate (R02738, EC 2.7.1.199). Catalysed by sugar PTS system EIIA component: NagE (TTE0469).
- Salicin => Salicin 6-phosphate. Protein N(pi)-phospho-L-histidine + Salicin <=> Protein histidine + Salicin 6-phosphate (R04394, EC 2.7.1.-). Catalysed by sugar PTS system EIIA component: NagE.
- Salicin 6-phosphate => beta-D-Glucose 6-phosphate. Salicin 6-phosphate + H2O <=> Salicyl alcohol + beta-D-Glucose 6-phosphate (R05134, EC 3.2.1.86). Catalysed by 6-phospho-beta-glucosidase: CelF (TTE0337); 6-phospho-beta-glucosidase: BglB (TTE0338).
- Arbutin => Arbutin 6-phosphate. Protein N(pi)-phospho-L-histidine + Arbutin <=> Protein histidine + Arbutin 6-phosphate (R05132, EC 2.7.1.-). Catalysed by sugar PTS system EIIA component: NagE.
- Arbutin 6-phosphate => beta-D-Glucose 6-phosphate. Arbutin 6-phosphate + H2O <=> Hydroquinone + beta-D-Glucose 6-phosphate (R05133, EC 3.2.1.86). Catalysed by 6-phospho-beta-glucosidase: CelF; 6-phospho-beta-glucosidase: BglB.

## Modules complete in this genome
- Glycolysis, core module involving three-carbon compounds (M00002)
- Gluconeogenesis, oxaloacetate => fructose-6P (M00003)
- Glycolysis (Embden-Meyerhof pathway), glucose => pyruvate (M00001)
- Pyruvate oxidation, pyruvate => acetyl-CoA (M00307)
